AGORA2 Polynesia massiliensis MS3: genome-scale metabolic model of Polynesia massiliensis MS3 (version 2.01)
AGORA2 reconstructs the metabolism of human-associated microbes: drafts from KBase/ModelSEED refined with the DEMETER pipeline (Heinken et al. 2023, PMID 36658342).

The model has 1123 reactions, 1041 metabolites and 1116 genes. Metabolites by compartment: cytoplasm 931, extracellular 110.
Reactions are grouped by the subsystem they have in other AGORA2 strains.

Subsystems (reactions, genes):
- Glycerophospholipid metabolism: 143, 28
- Transport, extracellular: 121, 210
- Exchange/demand reaction: 120, 119
- Fatty acid synthesis: 97, 22
- Cell wall biosynthesis: 47, 29
- Nucleotide interconversion: 47, 43
- Glycolysis/gluconeogenesis: 31, 46
- Valine, leucine, and isoleucine metabolism: 26, 26
- Vitamin B12 metabolism: 25, 17
- Pentose phosphate pathway: 25, 46
- Starch and sucrose metabolism: 21, 47
- Pyruvate metabolism: 20, 50
- Folate metabolism: 20, 16
- Pyrimidine catabolism: 19, 17
- Peptide metabolism: 18, 8
- Glycine, serine, alanine, and threonine metabolism: 17, 48
- Aminosugar metabolism: 15, 20
- Ubiquinone and other terpenoid-quinone biosynthesis: 15, 4
- Arginine and proline metabolism: 14, 27
- Methionine and cysteine metabolism: 14, 16
- Terpenoid backbone biosynthesis: 13, 9
- Fructose and mannose metabolism: 13, 31
- Pyrimidine synthesis: 12, 21
- Histidine metabolism: 12, 13
- Purine synthesis: 11, 12
- NAD metabolism: 11, 11
- Pentose and glucuronate interconversions: 10, 13
- Phenylalanine metabolism: 10, 12
- Inositol phosphate metabolism: 9, 11
- Purine catabolism: 9, 10
- Tryptophan metabolism: 9, 10
- Citric acid cycle: 9, 6
- Fatty acid oxidation: 8, 5
- Thiamine metabolism: 8, 8
- Vitamin B6 metabolism: 7, 6
- Glutamate metabolism: 7, 13
- CoA synthesis: 7, 5
- Alanine and aspartate metabolism: 7, 13
- Lysine metabolism: 6, 7
- Butanoate metabolism: 6, 7
- Plant polysaccharide degradation: 6, 31
- Glyoxylate and dicarboxylate metabolism: 6, 9
- Urea cycle: 5, 6
- Propanoate metabolism: 4, 18
- Nucleotide salvage pathway: 4, 4
- Respiration: 4, 12
- Heme synthesis: 4, 5
- Vitamin B2 metabolism: 4, 8
- Galactose metabolism: 4, 52
- Unassigned: 4, 11
- Beta-alanine metabolism: 3, 2
- Biotin metabolism: 3, 3
- Cholesterol metabolism: 3, 2
- Lipopolysaccharide biosynthesis: 3, 7
- Tyrosine metabolism: 3, 9
- ROS detoxification: 3, 5
- Glutathione metabolism: 2, 8
- Benzoate degradation: 2, 3
- Nucleotide sugar metabolism: 2, 3
- tRNA Charging: 2, 2
- Biosynthesis of siderophore group nonribosomal peptides: 2, 2
- Aminobenzoate degradation: 1, 2
- Phosphonate and phosphinate metabolism: 1, 1
- Tetrahydrobiopterin metabolism: 1, 1
- Miscellaneous: 1, 0
- Squalene and cholesterol synthesis: 1, 1
- Naphthalene degradation: 1, 1
- Aminophosphonate metabolism: 1, 1
- Lipoate metabolism: 1, 1
- Others: 1, 1
- Sulfur metabolism: 1, 3
- Reactions with no subsystem: 1, 0